MapMan bin: RNA processing > pre-mRNA splicing > spliceosome-associated non-snRNP MOS4-associated complex (MAC) > associated components > component Bud13
Species: Trochodendron aralioides
Database: MapMan bin assignment (PLAZA 5.0)
Identifier: 16.2.5.2.10
Parent bin: RNA processing > pre-mRNA splicing > spliceosome-associated non-snRNP MOS4-associated complex (MAC) > associated components

Genes assigned to this bin (1):
- TAR629G2821
